Pathway: Fatty acid biosynthesis - Corynebacterium poyangense
KEGG pathway cpoy00061
Organism: Corynebacterium poyangense (Prokaryotes > Bacteria > Actinomycetota > Corynebacterium)
Derived from the reference map by orthology, which does not show that the pathway is active here.
Class: Metabolism > Lipid metabolism

Fatty acid biosynthesis, elongation (module M00083, complete in this genome):
1. Acetyl-[acyl-carrier protein] + Malonyl-[acyl-carrier protein] => Acetoacetyl-[acp]. Acetyl-[acyl-carrier protein] + Malonyl-[acyl-carrier protein] <=> Acetoacetyl-[acp] + CO2 + Acyl-carrier protein (R04355, EC 2.3.1.-). Catalysed by fatty acid synthase, bacteria type: GP475_09750.
2. Acetoacetyl-[acp] <=> (3R)-3-Hydroxybutanoyl-[acyl-carrier protein]. (3R)-3-Hydroxybutanoyl-[acyl-carrier protein] + NADP+ <=> Acetoacetyl-[acp] + NADPH + H+ (R04533, EC 2.3.1.-). Catalysed by fatty acid synthase, bacteria type: GP475_09750.
3. (3R)-3-Hydroxybutanoyl-[acyl-carrier protein] <=> But-2-enoyl-[acyl-carrier protein]. (3R)-3-Hydroxybutanoyl-[acyl-carrier protein] <=> But-2-enoyl-[acyl-carrier protein] + H2O (R04428, EC 2.3.1.-). Catalysed by fatty acid synthase, bacteria type: GP475_09750.
4. But-2-enoyl-[acyl-carrier protein] <=> Butyryl-[acp]. Butyryl-[acp] + NAD+ <=> But-2-enoyl-[acyl-carrier protein] + NADH + H+ (R04429, EC 2.3.1.-). Catalysed by fatty acid synthase, bacteria type: GP475_09750.
5. Butyryl-[acp] + Malonyl-[acyl-carrier protein] => 3-Oxohexanoyl-[acp]. Butyryl-[acp] + Malonyl-[acyl-carrier protein] <=> 3-Oxohexanoyl-[acp] + CO2 + Acyl-carrier protein (R04952, EC 2.3.1.-). Catalysed by fatty acid synthase, bacteria type: GP475_09750.
6. 3-Oxohexanoyl-[acp] <=> (3R)-3-Hydroxyhexanoyl-[acyl-carrier protein]. (3R)-3-Hydroxyhexanoyl-[acyl-carrier protein] + NADP+ <=> 3-Oxohexanoyl-[acp] + NADPH + H+ (R04953, EC 2.3.1.-). Catalysed by fatty acid synthase, bacteria type: GP475_09750.
7. (3R)-3-Hydroxyhexanoyl-[acyl-carrier protein] <=> trans-Hex-2-enoyl-[acp]. (3R)-3-Hydroxyhexanoyl-[acyl-carrier protein] <=> trans-Hex-2-enoyl-[acp] + H2O (R04954, EC 2.3.1.-). Catalysed by fatty acid synthase, bacteria type: GP475_09750.
8. trans-Hex-2-enoyl-[acp] <=> Hexanoyl-[acp]. Hexanoyl-[acp] + NAD+ <=> trans-Hex-2-enoyl-[acp] + NADH + H+ (R04955, EC 2.3.1.-). Catalysed by fatty acid synthase, bacteria type: GP475_09750.
9. Hexanoyl-[acp] + Malonyl-[acyl-carrier protein] => 3-Oxooctanoyl-[acp]. Hexanoyl-[acp] + Malonyl-[acyl-carrier protein] <=> 3-Oxooctanoyl-[acp] + CO2 + Acyl-carrier protein (R04957, EC 2.3.1.-). Catalysed by fatty acid synthase, bacteria type: GP475_09750.
10. 3-Oxooctanoyl-[acp] <=> (3R)-3-Hydroxyoctanoyl-[acyl-carrier protein]. (3R)-3-Hydroxyoctanoyl-[acyl-carrier protein] + NADP+ <=> 3-Oxooctanoyl-[acp] + NADPH + H+ (R04536, EC 2.3.1.-). Catalysed by fatty acid synthase, bacteria type: GP475_09750.
11. (3R)-3-Hydroxyoctanoyl-[acyl-carrier protein] <=> trans-Oct-2-enoyl-[acp]. (3R)-3-Hydroxyoctanoyl-[acyl-carrier protein] <=> trans-Oct-2-enoyl-[acp] + H2O (R04537, EC 2.3.1.-). Catalysed by fatty acid synthase, bacteria type: GP475_09750.
12. trans-Oct-2-enoyl-[acp] <=> Octanoyl-[acp]. Octanoyl-[acp] + NAD+ <=> trans-Oct-2-enoyl-[acp] + NADH + H+ (R04958, EC 2.3.1.-). Catalysed by fatty acid synthase, bacteria type: GP475_09750.
13. Octanoyl-[acp] + Malonyl-[acyl-carrier protein] => 3-Oxodecanoyl-[acp]. Octanoyl-[acp] + Malonyl-[acyl-carrier protein] <=> 3-Oxodecanoyl-[acp] + CO2 + Acyl-carrier protein (R04960, EC 2.3.1.-). Catalysed by fatty acid synthase, bacteria type: GP475_09750.
14. 3-Oxodecanoyl-[acp] <=> (3R)-3-Hydroxydecanoyl-[acyl-carrier protein]. (3R)-3-Hydroxydecanoyl-[acyl-carrier protein] + NADP+ <=> 3-Oxodecanoyl-[acp] + NADPH (R04534, EC 2.3.1.-). Catalysed by fatty acid synthase, bacteria type: GP475_09750.
15. (3R)-3-Hydroxydecanoyl-[acyl-carrier protein] <=> trans-Dec-2-enoyl-[acp]. (3R)-3-Hydroxydecanoyl-[acyl-carrier protein] <=> trans-Dec-2-enoyl-[acp] + H2O (R04535, EC 2.3.1.-). Catalysed by fatty acid synthase, bacteria type: GP475_09750.
16. trans-Dec-2-enoyl-[acp] <=> Decanoyl-[acp]. Decanoyl-[acp] + NAD+ <=> trans-Dec-2-enoyl-[acp] + NADH + H+ (R04961, EC 2.3.1.-). Catalysed by fatty acid synthase, bacteria type: GP475_09750.
17. Decanoyl-[acp] + Malonyl-[acyl-carrier protein] => 3-Oxododecanoyl-[acp]. Decanoyl-[acp] + Malonyl-[acyl-carrier protein] <=> 3-Oxododecanoyl-[acp] + CO2 + Acyl-carrier protein (R04963, EC 2.3.1.-). Catalysed by fatty acid synthase, bacteria type: GP475_09750.
18. 3-Oxododecanoyl-[acp] <=> (3R)-3-Hydroxydodecanoyl-[acyl-carrier protein]. (3R)-3-Hydroxydodecanoyl-[acyl-carrier protein] + NADP+ <=> 3-Oxododecanoyl-[acp] + NADPH + H+ (R04964, EC 2.3.1.-). Catalysed by fatty acid synthase, bacteria type: GP475_09750.
19. (3R)-3-Hydroxydodecanoyl-[acyl-carrier protein] <=> trans-Dodec-2-enoyl-[acp]. (3R)-3-Hydroxydodecanoyl-[acyl-carrier protein] <=> trans-Dodec-2-enoyl-[acp] + H2O (R04965, EC 2.3.1.-). Catalysed by fatty acid synthase, bacteria type: GP475_09750.
20. trans-Dodec-2-enoyl-[acp] <=> Dodecanoyl-[acyl-carrier protein]. Dodecanoyl-[acyl-carrier protein] + NAD+ <=> trans-Dodec-2-enoyl-[acp] + NADH + H+ (R04724, EC 2.3.1.-). Catalysed by fatty acid synthase, bacteria type: GP475_09750.
21. Dodecanoyl-[acyl-carrier protein] + Malonyl-[acyl-carrier protein] => 3-Oxotetradecanoyl-[acp]. Dodecanoyl-[acyl-carrier protein] + Malonyl-[acyl-carrier protein] <=> 3-Oxotetradecanoyl-[acp] + CO2 + Acyl-carrier protein (R04726, EC 2.3.1.-). Catalysed by fatty acid synthase, bacteria type: GP475_09750.
22. 3-Oxotetradecanoyl-[acp] <=> (3R)-3-Hydroxytetradecanoyl-[acyl-carrier protein]. (3R)-3-Hydroxytetradecanoyl-[acyl-carrier protein] + NADP+ <=> 3-Oxotetradecanoyl-[acp] + NADPH + H+ (R04566, EC 2.3.1.-). Catalysed by fatty acid synthase, bacteria type: GP475_09750.
23. (3R)-3-Hydroxytetradecanoyl-[acyl-carrier protein] <=> trans-Tetradec-2-enoyl-[acp]. (3R)-3-Hydroxytetradecanoyl-[acyl-carrier protein] <=> trans-Tetradec-2-enoyl-[acp] + H2O (R04568, EC 2.3.1.-). Catalysed by fatty acid synthase, bacteria type: GP475_09750.
24. trans-Tetradec-2-enoyl-[acp] <=> Tetradecanoyl-[acp]. Tetradecanoyl-[acp] + NAD+ <=> trans-Tetradec-2-enoyl-[acp] + NADH + H+ (R04966, EC 2.3.1.-). Catalysed by fatty acid synthase, bacteria type: GP475_09750.
25. Tetradecanoyl-[acp] + Malonyl-[acyl-carrier protein] => 3-Oxohexadecanoyl-[acp]. Tetradecanoyl-[acp] + Malonyl-[acyl-carrier protein] <=> 3-Oxohexadecanoyl-[acp] + CO2 + Acyl-carrier protein (R04968, EC 2.3.1.-). Catalysed by fatty acid synthase, bacteria type: GP475_09750.
26. 3-Oxohexadecanoyl-[acp] <=> (3R)-3-Hydroxypalmitoyl-[acyl-carrier protein]. (3R)-3-Hydroxypalmitoyl-[acyl-carrier protein] + NADP+ <=> 3-Oxohexadecanoyl-[acp] + NADPH + H+ (R04543, EC 2.3.1.-). Catalysed by fatty acid synthase, bacteria type: GP475_09750.
27. (3R)-3-Hydroxypalmitoyl-[acyl-carrier protein] <=> trans-Hexadec-2-enoyl-[acp]. (3R)-3-Hydroxypalmitoyl-[acyl-carrier protein] <=> trans-Hexadec-2-enoyl-[acp] + H2O (R04544, EC 2.3.1.-). Catalysed by fatty acid synthase, bacteria type: GP475_09750.
28. trans-Hexadec-2-enoyl-[acp] <=> Hexadecanoyl-[acp]. Hexadecanoyl-[acp] + NAD+ <=> trans-Hexadec-2-enoyl-[acp] + NADH + H+ (R04969, EC 2.3.1.-). Catalysed by fatty acid synthase, bacteria type: GP475_09750.

Fatty acid biosynthesis, initiation (module M00082, partly present):
1. Acetyl-CoA <=> Malonyl-CoA. ATP + Acetyl-CoA + HCO3- <=> ADP + Orthophosphate + Malonyl-CoA (R00742, EC 6.4.1.2). Catalysed by acetyl-CoA carboxylase, biotin carboxylase subunit: GP475_11055; acetyl-CoA carboxylase biotin carboxyl carrier protein: GP475_11050; acetyl-CoA/propionyl-CoA/long-chain acyl-CoA carboxylase, biotin carboxylase, biotin carboxyl carrier protein: GP475_03030.
2. Malonyl-CoA => Malonyl-[acyl-carrier protein]. Malonyl-CoA + Acyl-carrier protein <=> CoA + Malonyl-[acyl-carrier protein] (R01626, EC 2.3.1.-). Catalysed by fatty acid synthase, bacteria type: GP475_09750.
3. From the substrate of step 1: Acetyl-CoA => Acetyl-[acyl-carrier protein]. Acetyl-CoA + Acyl-carrier protein <=> CoA + Acetyl-[acyl-carrier protein] (R01624, EC 2.3.1.-). Catalysed by fatty acid synthase, bacteria type: GP475_09750.
4. Acetyl-[acyl-carrier protein] + Malonyl-[acyl-carrier protein] => Acetoacetyl-[acp]. Reaction R04355 (GP475_09750), as in step 1 of module M00083.

Further reactions:
Hexadecanoic acid => Palmitoyl-CoA. ATP + Hexadecanoic acid + CoA <=> AMP + Palmitoyl-CoA + Diphosphate (R01280, EC 6.2.1.3). Catalysed by long-chain-fatty-acid---CoA ligase: GP475_08365, GP475_01830.
Hexadecanoyl-[acp] + Malonyl-[acyl-carrier protein] => 3-Oxostearoyl-[acp]. Hexadecanoyl-[acp] + Malonyl-[acyl-carrier protein] <=> 3-Oxostearoyl-[acp] + Acyl-carrier protein + CO2 (R07762, EC 2.3.1.-). Catalysed by fatty acid synthase, bacteria type: GP475_09750.
3-Oxostearoyl-[acp] <=> (3R)-3-Hydroxyoctadecanoyl-[acyl-carrier protein]. 3-Oxostearoyl-[acp] + NADPH + H+ <=> (3R)-3-Hydroxyoctadecanoyl-[acyl-carrier protein] + NADP+ (R07763, EC 2.3.1.-). Catalysed by fatty acid synthase, bacteria type: GP475_09750.
(3R)-3-Hydroxyoctadecanoyl-[acyl-carrier protein] <=> (2E)-Octadecenoyl-[acp]. (3R)-3-Hydroxyoctadecanoyl-[acyl-carrier protein] <=> (2E)-Octadecenoyl-[acp] + H2O (R07764, EC 2.3.1.-). Catalysed by fatty acid synthase, bacteria type: GP475_09750.
(2E)-Octadecenoyl-[acp] <=> Octadecanoyl-[acyl-carrier protein]. (2E)-Octadecenoyl-[acp] + NADH + H+ <=> Octadecanoyl-[acyl-carrier protein] + NAD+ (R07765, EC 2.3.1.-). Catalysed by fatty acid synthase, bacteria type: GP475_09750.
Hexadecanoyl-[acp] => Palmitoyl-CoA. Hexadecanoyl-[acp] + CoA <=> Palmitoyl-CoA + Acyl-carrier protein (R10700, EC 2.3.1.-). Catalysed by fatty acid synthase, bacteria type: GP475_09750.
Long-chain fatty acid => Long-chain acyl-CoA. ATP + Long-chain fatty acid + CoA <=> AMP + Diphosphate + Long-chain acyl-CoA (R00390, EC 6.2.1.3). Catalysed by long-chain-fatty-acid---CoA ligase: GP475_08365, GP475_01830.
Malonyl-CoA + Acetyl-CoA => Long-chain acyl-CoA. Acetyl-CoA + n Malonyl-CoA + n NADPH + n NADH + 2n H+ <=> Long-chain acyl-CoA + n CoA + n CO2 + n NADP+ + n NAD+ + n H2O (R12328, EC 2.3.1.-). Catalysed by fatty acid synthase, bacteria type: GP475_09750.

Modules complete in this genome:
beta-Oxidation, acyl-CoA synthesis (M00086)
Fatty acid biosynthesis, elongation (M00083)
